Organism: Thiobacillus denitrificans ATCC 25259, genome GCF_000012745.1 (Betaproteobacteria); 3 of 6 orthologous groups of one pathway present.

- PpsA, Phosphoenolpyruvate synthase/pyruvate phosphate dikinase (COG0574; EC 2.7.9.1;EC 2.7.9.2): TBD_RS01835 (WP_011310881.1, 239 aa), TBD_RS03125 (WP_011311130.1, 779 aa)
  pyruvate + phosphate + ATP = phosphoenolpyruvate + AMP + diphosphate + H(+); pyruvate + ATP + H2O = phosphoenolpyruvate + AMP + phosphate + 2 H(+)
- Fbp, Fructose-1,6-bisphosphatase (COG0158; EC 3.1.3.11): TBD_RS12930 (WP_011313089.1, 337 aa)
  beta-D-fructose 1,6-bisphosphate + H2O = beta-D-fructose 6-phosphate + phosphate
- SuhB, Archaeal fructose-1,6-bisphosphatase (COG0483; EC 3.1.3.11): TBD_RS00800 (WP_041432834.1, 260 aa), TBD_RS05840 (WP_011311672.1, 268 aa)
  beta-D-fructose 1,6-bisphosphate + H2O = beta-D-fructose 6-phosphate + phosphate
Not found in this genome: PckA (COG1866), PckG (COG1274), FbpC (COG3855)

Pathway or system: Gluconeogenesis.
